Isopentenyl diphosphate biosynthesis via DXP pathway in Candidatus Blochmanniella vafra str. BVAF

Class: Isoprenoid biosynthesis. Proteins placed by automatic annotation (unreviewed entries).

Sub-pathway: isopentenyl diphosphate from 1-deoxy-D-xylulose 5-phosphate
Step 1 of 6: 1-deoxy-D-xylulose-5-phosphate reductoisomerase (EC 1.1.1.267). Genes: dxr (BVAF_278, E8Q6S9)
  2-C-methyl-D-erythritol 4-phosphate + NADP(+) = 1-deoxy-D-xylulose 5-phosphate + NADPH + H(+) [RHEA:13717]
Step 2 of 6: 2-C-methyl-D-erythritol 4-phosphate cytidylyltransferase (EC 2.7.7.60). Genes: ispD (BVAF_167, E8Q5S7)
  2-C-methyl-D-erythritol 4-phosphate + CTP + H(+) = 4-CDP-2-C-methyl-D-erythritol + diphosphate [RHEA:13429]
Step 3 of 6: 4-(cytidine 5'-diphospho)-2-C-methyl-D-erythritol kinase (EC 2.7.1.148). Genes: ispE (BVAF_349, E8Q6Z6)
  4-CDP-2-C-methyl-D-erythritol + ATP = 4-CDP-2-C-methyl-D-erythritol 2-phosphate + ADP + H(+) [RHEA:18437]
Step 4 of 6: 2-C-methyl-D-erythritol 2,4-cyclodiphosphate synthase (EC 4.6.1.12). Genes: ispF (BVAF_168, E8Q5S8)
  4-CDP-2-C-methyl-D-erythritol 2-phosphate = 2-C-methyl-D-erythritol 2,4-cyclic diphosphate + CMP [RHEA:23864]
Step 5 of 6: (E)-4-hydroxy-3-methylbut-2-enyl-diphosphate synthase (flavodoxin) (EC 1.17.7.3). Genes: ispG (BVAF_533, E8Q6E6)
  (2E)-4-hydroxy-3-methylbut-2-enyl diphosphate + oxidized [flavodoxin] + H2O + 2 H(+) = 2-C-methyl-D-erythritol 2,4-cyclic diphosphate + reduced [flavodoxin] [RHEA:43604]
Step 6 of 6: 4-hydroxy-3-methylbut-2-enyl diphosphate reductase (EC 1.17.7.4). Genes: ispH (BVAF_121, E8Q5N1)
  dimethylallyl diphosphate + 2 oxidized [2Fe-2S]-[ferredoxin] + H2O = (2E)-4-hydroxy-3-methylbut-2-enyl diphosphate + 2 reduced [2Fe-2S]-[ferredoxin] + 2 H(+) [RHEA:24825]
  isopentenyl diphosphate + 2 oxidized [2Fe-2S]-[ferredoxin] + H2O = (2E)-4-hydroxy-3-methylbut-2-enyl diphosphate + 2 reduced [2Fe-2S]-[ferredoxin] + 2 H(+) [RHEA:24488]
